Tetrahydrofolate interconversion in Parvularcula mediterranea

Class: One-carbon metabolism. Proteins placed by automatic annotation (unreviewed entries).

Member: glycine hydroxymethyltransferase (EC 2.1.2.1); D-alanine 2-hydroxymethyltransferase (EC 2.1.2.7). Genes: glyA (HK107_08330, A0A7Y3W5I8)
  (6R)-5,10-methylene-5,6,7,8-tetrahydrofolate + glycine + H2O = (6S)-5,6,7,8-tetrahydrofolate + L-serine [RHEA:15481]
  (6R)-5,10-methylene-5,6,7,8-tetrahydrofolate + D-alanine + H2O = 2-methylserine + (6S)-5,6,7,8-tetrahydrofolate [RHEA:10064]
Member: methylenetetrahydrofolate reductase (NADH) (EC 1.5.1.54); methylenetetrahydrofolate reductase [NAD(P)H] (EC 1.5.1.20). Genes: metF (HK107_07650, A0A7Y3W5D5)
  (6S)-5-methyl-5,6,7,8-tetrahydrofolate + NAD(+) = (6R)-5,10-methylene-5,6,7,8-tetrahydrofolate + NADH + H(+) [RHEA:19821]
Member: methenyltetrahydrofolate cyclohydrolase (EC 3.5.4.9); methylenetetrahydrofolate dehydrogenase (NADP(+)) (EC 1.5.1.5). Genes: folD (HK107_09070, A0A7Y3RLV8)
  (6R)-5,10-methenyltetrahydrofolate + H2O = (6R)-10-formyltetrahydrofolate + H(+) [RHEA:23700]
  (6R)-5,10-methylene-5,6,7,8-tetrahydrofolate + NADP(+) = (6R)-5,10-methenyltetrahydrofolate + NADPH [RHEA:22812]
